L-tryptophan biosynthesis in Haematobacter massiliensis

Class: Amino-acid biosynthesis. Proteins placed by automatic annotation (unreviewed entries).

Sub-pathway: L-tryptophan from chorismate
Step 1 of 5: anthranilate synthase (EC 4.1.3.27). Genes: trpE (CN97_10545, A0A086YAY3)
  chorismate + L-glutamine = anthranilate + pyruvate + L-glutamate + H(+) [RHEA:21732]
Step 2 of 5: anthranilate phosphoribosyltransferase (EC 2.4.2.18). Genes: trpD (CN97_05830, A0A086YCD1)
  N-(5-phospho-beta-D-ribosyl)anthranilate + diphosphate = 5-phospho-alpha-D-ribose 1-diphosphate + anthranilate [RHEA:11768]
Step 3 of 5: phosphoribosylanthranilate isomerase (EC 5.3.1.24). Genes: trpF (CN97_09295, A0A086YAB8)
  N-(5-phospho-beta-D-ribosyl)anthranilate = 1-(2-carboxyphenylamino)-1-deoxy-D-ribulose 5-phosphate [RHEA:21540]
Step 4 of 5: indole-3-glycerol-phosphate synthase (EC 4.1.1.48). Genes: trpC (CN97_04680, A0A086YBT0)
  1-(2-carboxyphenylamino)-1-deoxy-D-ribulose 5-phosphate + H(+) = (1S,2R)-1-C-(indol-3-yl)glycerol 3-phosphate + CO2 + H2O [RHEA:23476]
Step 5 of 5: tryptophan synthase (EC 4.2.1.20). Genes: trpB (CN97_09305, A0A086YAC0), trpA (CN97_09795, A0A086YAK9)
  (1S,2R)-1-C-(indol-3-yl)glycerol 3-phosphate + L-serine = D-glyceraldehyde 3-phosphate + L-tryptophan + H2O [RHEA:10532]
